One subsystem of EMBL GEMs Roseovarius aestuarii CECT 7745, a genome-scale metabolic model of Roseovarius aestuarii CECT 7745: 5 reactions.
The model file names no subsystems; reactions are grouped by the subsystem or pathway that their identifiers have in BiGG, VMH, KEGG or MetaCyc, so a group may be only a fragment of its pathway.

reaction | equation | compartment | EC | gene rule | PMID
Fatty acid oxidation (tetradecanoate) | ATP + 7 CoA + 6 FAD + 6 H2O + 6 NAD+ + Tetradecanoate (n-C14:0) → 7 Acetyl-CoA + AMP + 6 FADH2 + 6 H+ + 6 NADH + Diphosphate | cytosol | - | - | -
FAO10 | ATP + 9 CoA + 7 FAD + 8 H2O + 8 NAD+ + Octadecenoate (n-C18:1) → 9 Acetyl-CoA + AMP + 7 FADH2 + 8 H+ + 8 NADH + Diphosphate | cytosol | - | - | -
FAO11 | ATP + 8 CoA + 6 FAD + 7 H2O + Hexadecenoate (n-C16:1) + 7 NAD+ → 8 Acetyl-CoA + AMP + 6 FADH2 + 7 H+ + 7 NADH + Diphosphate | cytosol | - | - | -
Fatty acid oxidation (n-C16:0) | ATP + 8 CoA + 7 FAD + 7 H2O + Hexadecanoate (n-C16:0) + 7 NAD+ → 8 Acetyl-CoA + AMP + 7 FADH2 + 7 H+ + 7 NADH + Diphosphate | cytosol | - | - | -
Fatty acid oxidation (octadecanoate) | ATP + 9 CoA + 8 FAD + 8 H2O + 8 NAD+ + Octadecanoate (n-C18:0) → 9 Acetyl-CoA + AMP + 8 FADH2 + 8 H+ + 8 NADH + Diphosphate | cytosol | - | - | -

Subsystem: Fatty Acid Metabolism